# Bacterial invasion of epithelial cells - Marinithermus hydrothermalis
KEGG pathway mhd05100
Organism: Marinithermus hydrothermalis (Prokaryotes > Bacteria > Deinococcota > Marinithermus)
The steps and any description are KEGG's general ones. This genome's genes are matched to them by orthology.
Class: Human Diseases > Infectious disease: bacterial

Many pathogenic bacteria can invade phagocytic and non-phagocytic cells and colonize them intracellularly, then become disseminated to other cells. Invasive bacteria induce their own uptake by non-phagocytic host cells (e.g. epithelial cells) using two mechanisms referred to as zipper model and trigger model. Listeria, Staphylococcus, Streptococcus, and Yersinia are examples of bacteria that enter using the zipper model. These bacteria express proteins on their surfaces that interact with cellular receptors, initiating signalling cascades that result in close apposition of the cellular membrane around the entering bacteria. Shigella and Salmonella are the examples of bacteria entering cells using the trigger model. These bacteria use type III secretion systems to inject protein effectors that interact with the actin cytoskeleton.

[Genes]
- Marky_0765: hypothetical protein [K13730]
- Marky_1977: leucine-rich repeat-containing protein [K13730]
- Marky_0262: hypothetical protein [K13735]
